# Coenzyme metabolism > molybdenum cofactor biosynthesis

Organism: Schrenkiella parvula
Source: MapMan bin assignment (PLAZA 5.0)

Coenzyme metabolism > molybdenum cofactor biosynthesis > precursor Z biosynthesis (2):
Sp1g01000, Sp4g14320

Coenzyme metabolism > molybdenum cofactor biosynthesis > molybdopterin biosynthesis (3):
Sp4g25830, Sp6g07460, Sp6g17070

Coenzyme metabolism > molybdenum cofactor biosynthesis > molybdenum ion insertion (1):
Sp6g23530

Coenzyme metabolism > molybdenum cofactor biosynthesis > modification (1):
Sp1g14710

Identifier: 7.1
Parent bin: Coenzyme metabolism
Child terms with annotated genes: Coenzyme metabolism > molybdenum cofactor biosynthesis > precursor Z biosynthesis (2); Coenzyme metabolism > molybdenum cofactor biosynthesis > molybdopterin biosynthesis (3); Coenzyme metabolism > molybdenum cofactor biosynthesis > molybdenum ion insertion (1); Coenzyme metabolism > molybdenum cofactor biosynthesis > modification (1)
